Teichoic acid biosynthesis - Sphingomonas panacis
KEGG pathway span00552
Organism: Sphingomonas panacis (Prokaryotes > Bacteria > Alphaproteobacteria > Sphingomonas)
The steps and any description are KEGG's general ones. This genome's genes are matched to them by orthology.
Class: Metabolism > Glycan biosynthesis and metabolism

Reactions:
- di-trans,poly-cis-Undecaprenyl diphosphate => di-trans,poly-cis-Undecaprenyl phosphate. di-trans,poly-cis-Undecaprenyl diphosphate + H2O <=> di-trans,poly-cis-Undecaprenyl phosphate + Orthophosphate (R05627, EC 3.6.1.27). Catalysed by undecaprenyl-diphosphatase: AWL63_03990.
